One subsystem of KBase model GCF_000231015.2, a genome-scale metabolic model of Desulfurococcus amylolyticus DSM 16532: 6 reactions and 7 genes.
The model file names no subsystems; reactions are grouped by the subsystem or pathway that their identifiers have in BiGG, VMH, KEGG or MetaCyc, so a group may be only a fragment of its pathway.

reaction | equation | compartment | EC | gene rule | PMID
ATP:D-ribose 5-phosphotransferase | ATP + D-Ribose ⇌ ADP + H+ + ribose-5-phosphate | cytosol | 2.7.1.15 | DESFE_RS04795 and DESFE_RS03575 | -
D-ribose-5-phosphate aldose-ketose-isomerase | ribose-5-phosphate ⇌ D-Ribulose5-phosphate | cytosol | 5.3.1.6 | rpiA [DESFE_RS02965] or DESFE_RS00115 | -
D-arabino-hex-3-ulose-6-phosphate formaldehyde-lyase (D-ribulose-5-phosphate-forming) | Formaldehyde + D-Ribulose5-phosphate ⇌ D-arabino-6-Phospho-hex-3-ulose | cytosol | 4.1.2.43 | DESFE_RS00420 | -
ATP:D-ribose-5-phosphate diphosphotransferase | ATP + ribose-5-phosphate ⇌ AMP + H+ + PRPP | cytosol | 2.7.6.1 | prs [DESFE_RS02915] | -
2-deoxy-D-ribose-5-phosphate acetaldehyde-lyase (D-glyceraldehyde-3-phosphate-forming) | deoxyribose-5-phosphate ⇌ Acetaldehyde + Glyceraldehyde3-phosphate | cytosol | 4.1.2.4 | deoC [DESFE_RS03360] | -
Deoxyribokinase | ADP + H+ + deoxyribose-5-phosphate ⇌ ATP + Thyminose | cytosol | 2.7.1.15 | DESFE_RS04795 and DESFE_RS03575 | -

Genes: rpiA, DESFE_RS00115, DESFE_RS04795, DESFE_RS03575, DESFE_RS00420, deoC, prs

Subsystem: Pentose phosphate pathway